L-isoleucine biosynthesis in Micromonospora jinlongensis

Class: Amino-acid biosynthesis. Proteins placed by automatic annotation (unreviewed entries).

Sub-pathway: 2-oxobutanoate from pyruvate
Step 1 of 3: (R)-citramalate synthase (EC 2.3.3.21). Genes: HNR22_005119 (A0A7Y9X543)
  pyruvate + acetyl-CoA + H2O = (3R)-citramalate + CoA + H(+) [RHEA:19045]

Sub-pathway: L-isoleucine from 2-oxobutanoate
Step 1 of 4: acetolactate synthase (EC 2.2.1.6). Genes: HNR22_005109 (A0A7Y9X6K4), HNR22_005110 (A0A7Y9X7A3)
  2 pyruvate + H(+) = (2S)-2-acetolactate + CO2 [RHEA:25249]
Step 2 of 4: ketol-acid reductoisomerase (NADP(+)) (EC 1.1.1.86); ketol-acid reductoisomerase [NAD(P)(+)] (EC 1.1.1.383). Genes: ilvC (HNR22_005111, A0A7Y9X5G5)
  (2R)-2,3-dihydroxy-3-methylbutanoate + NADP(+) = (2S)-2-acetolactate + NADPH + H(+) [RHEA:22068]
  (2R,3R)-2,3-dihydroxy-3-methylpentanoate + NADP(+) = (S)-2-ethyl-2-hydroxy-3-oxobutanoate + NADPH + H(+) [RHEA:13493]
Step 3 of 4: dihydroxy-acid dehydratase (EC 4.2.1.9). Genes: ilvD (HNR22_005107, A0A7Y9X712)
  (2R,3R)-2,3-dihydroxy-3-methylpentanoate = (S)-3-methyl-2-oxopentanoate + H2O [RHEA:27694]
  (2R)-2,3-dihydroxy-3-methylbutanoate = 3-methyl-2-oxobutanoate + H2O [RHEA:24809]
Step 4 of 4: branched-chain-amino-acid transaminase (EC 2.6.1.42). Genes: HNR22_005116 (A0A7Z0BHL5)
  L-valine + 2-oxoglutarate = 3-methyl-2-oxobutanoate + L-glutamate [RHEA:24813]
  L-isoleucine + 2-oxoglutarate = (S)-3-methyl-2-oxopentanoate + L-glutamate [RHEA:24801]
  L-leucine + 2-oxoglutarate = 4-methyl-2-oxopentanoate + L-glutamate [RHEA:18321]
